# Bacterial secretion system - Trueperella pecoris
KEGG pathway tpec03070
Organism: Trueperella pecoris (Prokaryotes > Bacteria > Actinomycetota > Trueperella)
Projected from a reference pathway through KEGG orthologs, so not all of it need apply to this organism.
Class: Environmental Information Processing > Membrane transport

Genes
* secD (HLG82_05100): protein translocase subunit SecD [K03072]
* secF (HLG82_05095): protein translocase subunit SecF [K03074]
* secE (HLG82_02080): preprotein translocase subunit SecE [K03073]
* secG (HLG82_04730): preprotein translocase subunit SecG [K03075]
* secY (HLG82_02270): preprotein translocase subunit SecY [K03076]
* yajC (HLG82_05105): preprotein translocase subunit YajC [K03210]
* yidC (HLG82_09855): membrane protein insertase YidC [K03217]
* secA (HLG82_07440): preprotein translocase subunit SecA [K03070; EC 7.4.2.8]
* ftsY (HLG82_06375): signal recognition particle-docking protein FtsY [K03110]
* ffh (HLG82_06370): signal recognition particle protein [K03106; EC 3.6.5.4]
* tatA (HLG82_05700): Sec-independent protein translocase subunit TatA [K03116]
* HLG82_05695: hypothetical protein [K03117]
* tatC (HLG82_05705): twin-arginine translocase subunit TatC [K03118]
